Flagellar assembly - Metallumcola ferriviriculae
KEGG pathway dbc02040
Organism: Metallumcola ferriviriculae (Prokaryotes > Bacteria > Clostridia > Metallumcola)
Projected from a reference pathway through KEGG orthologs, so not all of it need apply to this organism.
Only part of this genome's gene assignments is listed here.
Class: Cellular Processes > Cell motility

[Genes]
* flgB (MFMK1_003485): flagellar basal-body rod protein FlgB [K02387]
* flgC (MFMK1_003484): flagellar basal-body rod protein FlgC [K02388]
* flgF (MFMK1_003457): flagellar basal-body rod protein FlgF [K02391]
* flgG (MFMK1_003456): flagellar basal-body rod protein FlgG [K02392]
* flgK (MFMK1_003501): flagellar hook-associated protein 1 [K02396]
* flgL (MFMK1_003500): flagellar hook-associated protein 3 FlgL [K02397]
* flgM (MFMK1_003503): negative regulator of flagellin synthesis FlgM [K02398]
* flhA (MFMK1_003464): flagellar biosynthesis protein FlhA [K02400]
* flhB (MFMK1_003465): flagellar biosynthesis protein FlhB [K02401]
* fliD (MFMK1_003496): flagellar hook-associated protein 2 [K02407]
* fliE (MFMK1_003483): flagellar hook-basal body complex protein FliE [K02408]
* fliF (MFMK1_003482): flagellar M-ring protein FliF [K02409]
* fliG (MFMK1_003481): flagellar motor switch protein FliG [K02410]
* fliI (MFMK1_003479): flagellum-specific ATP synthase [K02412; EC 7.4.2.8]
* fliJ (MFMK1_003478): flagellar protein FliJ [K02413]
* MFMK1_003477: flagellar hook-length control protein FliK [K02414]
* fliM (MFMK1_003450): flagellar motor switch protein FliM [K02416]
* MFMK1_003470: FliM/FliN family flagellar motor C-terminal domain-containing protein [K02417]
* fliP (MFMK1_003468): flagellar biosynthesis protein FliP [K02419]
* fliQ (MFMK1_003467): flagellar biosynthesis protein FliQ [K02420]
* fliR (MFMK1_003466): flagellar biosynthesis protein FliR [K02421]
* fliS (MFMK1_003493): flagellar secretion chaperone FliS [K02422]
* rpoD (MFMK1_001134): RNA polymerase primary sigma factor [K03086]
* rpoN (MFMK1_000740): RNA polymerase sigma-54 factor [K03092]
